Hydrogen sulfide biosynthesis in Paramixta manurensis

Class: Sulfur metabolism. Proteins placed by automatic annotation (unreviewed entries).

Sub-pathway: sulfite from sulfate
Step 1 of 3: sulfate adenylyltransferase (EC 2.7.7.4). Genes: cysD (PMPD1_3514, A0A6M8UHR3), cysN (PMPD1_3513, A0A6M8UKX6)
  sulfate + ATP + H(+) = adenosine 5'-phosphosulfate + diphosphate [RHEA:18133]
Step 2 of 3: adenylyl-sulfate kinase (EC 2.7.1.25). Genes: cysC (PMPD1_3512, A0A6M8UF44)
  adenosine 5'-phosphosulfate + ATP = 3'-phosphoadenylyl sulfate + ADP + H(+) [RHEA:24152]
Step 3 of 3: phosphoadenylyl-sulfate reductase (thioredoxin) (EC 1.8.4.8). Genes: cysH (PMPD1_3518, A0A6M8UCT1)
  [thioredoxin]-disulfide + sulfite + adenosine 3',5'-bisphosphate + 2 H(+) = [thioredoxin]-dithiol + 3'-phosphoadenylyl sulfate [RHEA:11724]

Sub-pathway: hydrogen sulfide from sulfite (NADPH route)
Step 1 of 1: assimilatory sulfite reductase (NADPH) (EC 1.8.1.2). Genes: cysI (PMPD1_2199, A0A6M8UC66), cysI (PMPD1_3519, A0A6M8UC95), cysJ (PMPD1_3520, A0A6M8UJ54)
  hydrogen sulfide + 3 NADP(+) + 3 H2O = sulfite + 3 NADPH + 4 H(+) [RHEA:13801]
